Pathway: Biosynthesis of various plant secondary metabolites - Candidatus Thiothrix putei
KEGG pathway tput00999
Organism: Candidatus Thiothrix putei (Prokaryotes > Bacteria > other Gammaproteobacteria > Thiothrix)
Derived from the reference map by orthology, which does not show that the pathway is active here.
Only part of this genome's gene assignments is listed here.
Class: Metabolism > Biosynthesis of other secondary metabolites

Reactions
L-Methionine => S-Adenosyl-L-methionine. Orthophosphate + Diphosphate + S-Adenosyl-L-methionine <=> ATP + L-Methionine + H2O (R00177, EC 2.5.1.6). Catalysed by S-adenosylmethionine synthetase: metK (QJT81_03440).
3-Dehydroshikimate => 3,5-Dehydroshikimate. 3-Dehydroshikimate + NADP+ <=> 3,5-Dehydroshikimate + NADPH + H+ (R12885, EC 1.1.1.25). Catalysed by shikimate dehydrogenase: aroE (QJT81_11175).
